Photosynthesis - Fragilariopsis cylindrus
KEGG pathway fcy00195
Organism: Fragilariopsis cylindrus (Eukaryotes > Protists > Stramenopiles > Diatoms)
Derived from the reference map by orthology, which does not show that the pathway is active here.
Only part of this genome's gene assignments is listed here.
Class: Metabolism > Energy metabolism

[Reactions]
- Plastoquinol + Oxidized plastocyanin => Plastoquinone + Reduced plastocyanin. Plastoquinol + 2 Oxidized plastocyanin + 2 H+ <=> Plastoquinone + 2 Reduced plastocyanin + 4 H+ (R03817, EC 7.1.1.6). Catalysed by cytochrome b6-f complex iron-sulfur subunit: FRACYDRAFT_268792.

[Other genes on the map]
- ATPC (FRACYDRAFT_208175): F-type H+-transporting ATPase subunit gamma [K02115]
- PC_1 (FRACYDRAFT_272258): plastocyanin [K02638]
- PsaE (FRACYDRAFT_235558): photosystem I subunit IV [K02693]
- OEE1 (FRACYDRAFT_167955): photosystem II oxygen-evolving enhancer protein 1 [K02716]
- FRACYDRAFT_268077: photosystem II PsbU protein [K02719]
